SERPINF1
Organism: Homo sapiens
Modification: phosphorylation
Evidence: text mining, prediction, high-throughput screens or automatic expansion of pathway diagrams; not curated as such by hand; the effect may be indirect
Protein name: Pigment epithelium-derived factor

Proteins and sites reported downstream:
- DNM1L: Ser637 [REACH; PMID 27973457]
- GSK3B: Ser9 [Sparser; PMID 30076958]
- ULK1: Ser317 [REACH; PMID 30230261]